Vesicle trafficking > post-Golgi trafficking > vesicle tethering > Golgin-mediated tethering
Brassica rapa, MapMan bin assignment (PLAZA 5.0)

Identifier: 22.3.4.10
Parent bin: Vesicle trafficking > post-Golgi trafficking > vesicle tethering
Child terms with annotated genes: Vesicle trafficking > post-Golgi trafficking > vesicle tethering > Golgin-mediated tethering > golgin (GRIP) (1); Vesicle trafficking > post-Golgi trafficking > vesicle tethering > Golgin-mediated tethering > golgin (CASP) (2); Vesicle trafficking > post-Golgi trafficking > vesicle tethering > Golgin-mediated tethering > golgin (GC1) (1); Vesicle trafficking > post-Golgi trafficking > vesicle tethering > Golgin-mediated tethering > golgin (GC2) (2); Vesicle trafficking > post-Golgi trafficking > vesicle tethering > Golgin-mediated tethering > golgin (GC3/GC4) (2); Vesicle trafficking > post-Golgi trafficking > vesicle tethering > Golgin-mediated tethering > golgin (GC5/TMF) (1); Vesicle trafficking > post-Golgi trafficking > vesicle tethering > Golgin-mediated tethering > golgin (GC6) (2)

Vesicle trafficking > post-Golgi trafficking > vesicle tethering > Golgin-mediated tethering > golgin (GRIP) (1):
- BraA09t36667Z

Vesicle trafficking > post-Golgi trafficking > vesicle tethering > Golgin-mediated tethering > golgin (CASP) (2):
BraA01t03672Z BraA05t21958Z

Vesicle trafficking > post-Golgi trafficking > vesicle tethering > Golgin-mediated tethering > golgin (GC1) (1):
BraA09t36912Z

Vesicle trafficking > post-Golgi trafficking > vesicle tethering > Golgin-mediated tethering > golgin (GC2) (2):
- BraA06t24553Z
- BraA08t34983Z

Vesicle trafficking > post-Golgi trafficking > vesicle tethering > Golgin-mediated tethering > golgin (GC3/GC4) (2):
BraA09t40785Z, BraA07t30199Z

Vesicle trafficking > post-Golgi trafficking > vesicle tethering > Golgin-mediated tethering > golgin (GC5/TMF) (1):
- BraA07t30279Z

Vesicle trafficking > post-Golgi trafficking > vesicle tethering > Golgin-mediated tethering > golgin (GC6) (2):
BraA06t27033Z BraA02t08553Z
